Organism: Aureococcus anophagefferens. Proteins placed by automatic annotation (unreviewed entries).

Other members. Genes: AURANDRAFT_27565 (F0YBF8)

Pathway: dimethylallyl diphosphate biosynthesis (isoprenoid biosynthesis) in Aureococcus anophagefferens.
